Organism: Herpetosiphon geysericola. Proteins placed by automatic annotation (unreviewed entries).

Sub-pathway: malonyl-CoA from acetyl-CoA
Step 1 of 1: biotin carboxylase (EC 6.3.4.14). Genes: SE18_24055 (A0A0P6Y4R1)
  N(6)-biotinyl-L-lysyl-[protein] + hydrogencarbonate + ATP = N(6)-carboxybiotinyl-L-lysyl-[protein] + ADP + phosphate + H(+) [RHEA:13501]
Step 1 of 1: acetyl-CoA carboxytransferase (EC 2.1.3.15). Genes: accD (SE18_12985, A0A0P6Y8J0), accA (SE18_12980, A0A0P6Y9I2)
  N(6)-carboxybiotinyl-L-lysyl-[protein] + acetyl-CoA = N(6)-biotinyl-L-lysyl-[protein] + malonyl-CoA [RHEA:54728]

Not placed at a step:
Other members. Genes: SE18_12610 (A0A0N8GRL0)

Pathway: malonyl-CoA biosynthesis (lipid metabolism) in Herpetosiphon geysericola.
